Organism: Runella rosea. Proteins placed by automatic annotation (unreviewed entries).

Sub-pathway: 2-hydroxy-3-oxobutyl phosphate from D-ribulose 5-phosphate
Step 1 of 1: 3,4-dihydroxy-2-butanone-4-phosphate synthase (EC 4.1.99.12); GTP cyclohydrolase II (EC 3.5.4.25). Genes: ribBA (DR864_19305, A0A344TM61)
  D-ribulose 5-phosphate = (2S)-2-hydroxy-3-oxobutyl phosphate + formate + H(+) [RHEA:18457]
  GTP + 4 H2O = 2,5-diamino-6-hydroxy-4-(5-phosphoribosylamino)-pyrimidine + formate + 2 phosphate + 3 H(+) [RHEA:23704]

Sub-pathway: 5-amino-6-(D-ribitylamino)uracil from GTP
Step 2 of 4: diaminohydroxyphosphoribosylaminopyrimidine deaminase (EC 3.5.4.26); 5-amino-6-(5-phosphoribosylamino)uracil reductase (EC 1.1.1.193). Genes: ribD (DR864_09845, A0A344TH94)
  2,5-diamino-6-hydroxy-4-(5-phosphoribosylamino)-pyrimidine + H2O + H(+) = 5-amino-6-(5-phospho-D-ribosylamino)uracil + NH4(+) [RHEA:21868]
  5-amino-6-(5-phospho-D-ribitylamino)uracil + NADP(+) = 5-amino-6-(5-phospho-D-ribosylamino)uracil + NADPH + H(+) [RHEA:17845]

Sub-pathway: riboflavin from 2-hydroxy-3-oxobutyl phosphate and 5-amino-6-(D-ribitylamino)uracil
Step 1 of 2: 6,7-dimethyl-8-ribityllumazine synthase (EC 2.5.1.78). Genes: ribH (DR864_18980, A0A344TLZ9)
  (2S)-2-hydroxy-3-oxobutyl phosphate + 5-amino-6-(D-ribitylamino)uracil = 6,7-dimethyl-8-(1-D-ribityl)lumazine + phosphate + 2 H2O + H(+) [RHEA:26152]

Pathway: riboflavin biosynthesis (cofactor biosynthesis) in Runella rosea.
